Type X secretion system in Paramuribaculum intestinale DSM 100764

Genome GCF_030759015.1 (Bacteroidota); 1 of 6 orthologous groups present.

- ZliS, Type X secretion system component, combines lysozyme-like N-acetylmuramidase GH108 and peptidoglycan hydrolase domains (COG3926): NF347_RS08730 (WP_107681626.1, 197 aa), NF347_RS11770 (WP_107035314.1, 190 aa)
Not found in this genome: ChiW (COG6077), ChiX (COG6078), ChiY (COG6079), ChiZ (COG6080), LydA (COG6081)
